A KEGG organism pathway
Organism: Podospora anserina (Eukaryotes > Fungi > Ascomycetes > Sordariomycetes)
The steps and any description are KEGG's general ones. This genome's genes are matched to them by orthology.

[Genes]
- PODANSg3139: hypothetical protein [K05643]
- PODANSg09560: hypothetical protein [K05643]
- PODANSg8819: hypothetical protein [K05657]
- PODANSg3826: hypothetical protein [K05658; EC 7.6.2.2]
- PODANSg5172: hypothetical protein [K05658; EC 7.6.2.2]
- PODANSg2756: hypothetical protein [K05658; EC 7.6.2.2]
- PODANSg522: hypothetical protein [K05658; EC 7.6.2.2]
- PODANSg5640: hypothetical protein [K05658; EC 7.6.2.2]
- PODANSg2281: hypothetical protein [K05662]
- PODANSg5124: hypothetical protein [K05665; EC 7.6.2.3]
- PODANSg09637: hypothetical protein [K15628; EC 7.6.2.4]
- PODANSg6589: hypothetical protein [K15628; EC 7.6.2.4]
- PODANSg09913: hypothetical protein [K05681]
- PODANSg5147: hypothetical protein [K05681]
- PODANSg560: hypothetical protein [K08711]
- PODANSg1017: hypothetical protein [K08711]
- PODANSg6007: hypothetical protein [K08711]
- PODANS72p275: hypothetical protein [K08711]
- PODANSg3873: hypothetical protein [K08711]
- PODANSg2791: hypothetical protein [K08711]

The pathway described above: ABC transporters - Podospora anserina
KEGG pathway pan02010
Class: Environmental Information Processing > Membrane transport
